Path2Models BMID000000140280: Aflatoxin biosynthesis
Organism: Mycobacterium intracellulare MOTT-64
1 reaction and 3 genes.
The model assigns no subsystems; reactions are grouped by the KEGG pathway of their KEGG reaction, so a group may be only a fragment of its pathway. Arrows are two-way because the pipeline did not curate directions.

reaction | equation | compartment | EC | gene rule | PMID
Acetyl-CoA:carbon-dioxide ligase (ADP-forming) | H(+) + malonyl-CoA(5-) + ADP + phosphate <-> acetyl-CoA(4-) + ATP + bicarbonate | intracellular | 6.4.1.2 | OCQ_RS04505 or OCQ_RS07440 or OCQ_RS20705 | -